Organism: Hymenobacter ginkgonis. Proteins placed by automatic annotation (unreviewed entries).

Sub-pathway: (S)-dihydroorotate from bicarbonate
Step 1 of 3: carbamoyl-phosphate synthase (glutamine-hydrolyzing) (EC 6.3.5.5); glutaminase (EC 3.5.1.2). Genes: carA (GO988_00675, A0A7K1T956)
  hydrogencarbonate + L-glutamine + 2 ATP + H2O = carbamoyl phosphate + L-glutamate + 2 ADP + phosphate + 2 H(+) [RHEA:18633]
  L-glutamine + H2O = L-glutamate + NH4(+) [RHEA:15889]
Step 2 of 3: aspartate carbamoyltransferase (EC 2.1.3.2). Genes: pyrB (GO988_14620, A0A7K1TGM2)
  carbamoyl phosphate + L-aspartate = N-carbamoyl-L-aspartate + phosphate + H(+) [RHEA:20013]
Step 3 of 3: dihydroorotase (EC 3.5.2.3). Genes: pyrC (GO988_14625, A0A7K1TGM1)
  (S)-dihydroorotate + H2O = N-carbamoyl-L-aspartate + H(+) [RHEA:24296]

Sub-pathway: orotate from (S)-dihydroorotate (quinone route)
Step 1 of 1: dihydroorotate dehydrogenase (quinone) (EC 1.3.5.2). Genes: pyrD (GO988_16225, A0A7K1THI8)
  (S)-dihydroorotate + a quinone = orotate + a quinol [RHEA:30187]

Sub-pathway: UMP from orotate
Step 1 of 2: orotate phosphoribosyltransferase (EC 2.4.2.10). Genes: pyrE (GO988_08325, A0A7K1TD54)
  orotidine 5'-phosphate + diphosphate = orotate + 5-phospho-alpha-D-ribose 1-diphosphate [RHEA:10380]
Step 2 of 2: orotidine-5'-phosphate decarboxylase (EC 4.1.1.23). Genes: pyrF (GO988_08320, A0A7K1TD52)
  orotidine 5'-phosphate + H(+) = UMP + CO2 [RHEA:11596]

Pathway: UMP biosynthesis via de novo pathway (pyrimidine metabolism) in Hymenobacter ginkgonis.
